# Biotin metabolism - Alicyclobacillus fastidiosus
KEGG pathway afas00780
Organism: Alicyclobacillus fastidiosus (Prokaryotes > Bacteria > Bacilli > Alicyclobacillus)
Derived from the reference map by orthology, which does not show that the pathway is active here.
Class: Metabolism > Metabolism of cofactors and vitamins

## Biotin biosynthesis, pimeloyl-ACP/CoA => biotin (module M00123, complete in this genome)
Step 1: Pimeloyl-[acyl-carrier protein] => 8-Amino-7-oxononanoate. Pimeloyl-[acyl-carrier protein] + L-Alanine <=> 8-Amino-7-oxononanoate + Acyl-carrier protein + CO2 (R10124, EC 2.3.1.47). Catalysed by 8-amino-7-oxononanoate synthase: bioF (NZD89_23605), bioF (NZD89_27830), bioF (NZD89_28370).
Step 2: New starting compound: Pimeloyl-CoA => 8-Amino-7-oxononanoate. Pimeloyl-CoA + L-Alanine <=> 8-Amino-7-oxononanoate + CoA + CO2 (R03210, EC 2.3.1.47). Catalysed by 8-amino-7-oxononanoate synthase: bioF.
Step 3: 8-Amino-7-oxononanoate => 7,8-Diaminononanoate. S-Adenosyl-L-methionine + 8-Amino-7-oxononanoate <=> S-Adenosyl-4-methylthio-2-oxobutanoate + 7,8-Diaminononanoate (R03231, EC 2.6.1.62). Catalysed by adenosylmethionine---8-amino-7-oxononanoate aminotransferase: bioA (NZD89_23610), bioA (NZD89_27825), bioA (NZD89_28365).
Step 4: 7,8-Diaminononanoate => Dethiobiotin. ATP + 7,8-Diaminononanoate + CO2 <=> ADP + Orthophosphate + Dethiobiotin (R03182, EC 6.3.3.3). Catalysed by dethiobiotin synthetase: bioD (NZD89_23600), bioD (NZD89_27835), bioD (NZD89_28375).
Step 5: Dethiobiotin => Biotin. Dethiobiotin + Sulfur donor + 2 S-Adenosyl-L-methionine + 2 e- + 2 H+ <=> Biotin + 2 L-Methionine + 2 5'-Deoxyadenosine (R01078, EC 2.8.1.6). Catalysed by biotin synthase: bioB (NZD89_23180), bioB (NZD89_27820), bioB (NZD89_28360).

## Pimeloyl-ACP biosynthesis, BioC-BioH pathway, malonyl-ACP => pimeloyl-ACP (module M00572, partly present)
Step 1: Malonyl-[acyl-carrier protein] => Malonyl-[acp] methyl ester. Reaction R09543. No gene is listed for this step.
Step 2: Malonyl-[acp] methyl ester => 3-Ketoglutaryl-[acp] methyl ester. Malonyl-[acp] methyl ester + Malonyl-[acyl-carrier protein] <=> 3-Ketoglutaryl-[acp] methyl ester + CO2 + Acyl-carrier protein (R10115, EC 2.3.1.179). Catalysed by 3-oxoacyl-[acyl-carrier-protein] synthase II: NZD89_04875, fabF (NZD89_18815).
Step 3: 3-Ketoglutaryl-[acp] methyl ester => 3-Hydroxyglutaryl-[acp] methyl ester. 3-Ketoglutaryl-[acp] methyl ester + NADPH + H+ <=> 3-Hydroxyglutaryl-[acp] methyl ester + NADP+ (R10116, EC 1.1.1.100). Catalysed by 3-oxoacyl-[acyl-carrier protein] reductase: NZD89_00345, NZD89_06790, NZD89_08520, NZD89_09700, NZD89_10030, NZD89_15140, fabG (NZD89_18825), fabG (NZD89_19220), NZD89_24005.
Step 4: 3-Hydroxyglutaryl-[acp] methyl ester => Enoylglutaryl-[acp] methyl ester. 3-Hydroxyglutaryl-[acp] methyl ester <=> Enoylglutaryl-[acp] methyl ester + H2O (R10117, EC 4.2.1.59). Catalysed by 3-hydroxyacyl-[acyl-carrier-protein] dehydratase: fabZ (NZD89_27085).
Step 5: Enoylglutaryl-[acp] methyl ester => Glutaryl-[acp] methyl ester. Enoylglutaryl-[acp] methyl ester + NADPH + H+ <=> Glutaryl-[acp] methyl ester + NADP+ (R10118, EC 1.3.1.10). Catalysed by enoyl-[acyl-carrier protein] reductase I: fabI (NZD89_21535).
Step 6: Glutaryl-[acp] methyl ester => 3-Ketopimeloyl-[acp] methyl ester. Glutaryl-[acp] methyl ester + Malonyl-[acyl-carrier protein] <=> 3-Ketopimeloyl-[acp] methyl ester + CO2 + Acyl-carrier protein (R10119, EC 2.3.1.179). Catalysed by 3-oxoacyl-[acyl-carrier-protein] synthase II: NZD89_04875, fabF.
Step 7: 3-Ketopimeloyl-[acp] methyl ester => 3-Hydroxypimeloyl-[acp] methyl ester. 3-Ketopimeloyl-[acp] methyl ester + NADPH + H+ <=> 3-Hydroxypimeloyl-[acp] methyl ester + NADP+ (R10120, EC 1.1.1.100). Catalysed by 3-oxoacyl-[acyl-carrier protein] reductase: NZD89_00345, NZD89_06790, NZD89_08520, NZD89_09700, NZD89_10030, NZD89_15140, fabG, NZD89_24005.
Step 8: 3-Hydroxypimeloyl-[acp] methyl ester => Enoylpimeloyl-[acp] methyl ester. 3-Hydroxypimeloyl-[acp] methyl ester <=> Enoylpimeloyl-[acp] methyl ester + H2O (R10121, EC 4.2.1.59). Catalysed by 3-hydroxyacyl-[acyl-carrier-protein] dehydratase: fabZ.
Step 9: Enoylpimeloyl-[acp] methyl ester => Pimeloyl-[acyl-carrier protein] methyl ester. Enoylpimeloyl-[acp] methyl ester + NADPH + H+ <=> Pimeloyl-[acyl-carrier protein] methyl ester + NADP+ (R10122, EC 1.3.1.10). Catalysed by enoyl-[acyl-carrier protein] reductase I: fabI.
Step 10: Pimeloyl-[acyl-carrier protein] methyl ester => Pimeloyl-[acyl-carrier protein]. Reaction R09725. No gene is listed for this step.

## Further reactions
8-Amino-7-(carboxyamino)nonanoate => Dethiobiotin. 8-Amino-7-(carboxyamino)nonanoate + ATP <=> Dethiobiotin + ADP + Orthophosphate (R12934, EC 6.3.3.3). Catalysed by dethiobiotin synthetase: bioD.
Biotin => Biotinyl-5'-AMP. ATP + Biotin <=> Diphosphate + Biotinyl-5'-AMP (R01074, EC 6.3.4.15). Catalysed by BirA family transcriptional regulator, biotin operon repressor / biotin---[acetyl-CoA-carboxylase] ligase: NZD89_14755.
Biotinyl-5'-AMP => Holo-[carboxylase]. Biotinyl-5'-AMP + Apo-[carboxylase] <=> AMP + Holo-[carboxylase] (R05145, EC 6.3.4.15). Catalysed by BirA family transcriptional regulator, biotin operon repressor / biotin---[acetyl-CoA-carboxylase] ligase: NZD89_14755.

## Modules complete in this genome
Biotin biosynthesis, pimeloyl-ACP/CoA => biotin (M00123)
